Pathway: Histidine metabolism - Parvimonas parva
KEGG pathway ppag00340
Organism: Parvimonas parva (Prokaryotes > Bacteria > other Bacillota > Parvimonas)
Genes are placed on KEGG's reference pathway by orthology. The organism may not use every step.
Only part of this genome's gene assignments is listed here.
Class: Metabolism > Amino acid metabolism

Reactions
* Urocanate => Dihydrourocanate. Dihydrourocanate + Acceptor <=> Urocanate + Reduced acceptor (R10330, EC 1.3.99.33). Catalysed by urocanate reductase: urdA (GAI15033_06710).
